# Amino acid metabolism > degradation > gamma-aminobutyrate (GABA) > gamma-hydroxybutyrate formation > bifunctional gamma-hydroxybutyrate dehydrogenase and glyoxylate reductase

Organism: Petunia axillaris
Source: MapMan bin assignment (PLAZA 5.0)

Genes assigned to this bin (2):
- Peaxi162Scf00038g01645
- Peaxi162Scf00293g00315

Identifier: 4.2.2.3.1
Parent bin: Amino acid metabolism > degradation > gamma-aminobutyrate (GABA) > gamma-hydroxybutyrate formation
